# Aminoacyl-tRNA biosynthesis - Uncultured Sphingopyxis sp. UC10
KEGG pathway sphu00970
Organism: Uncultured Sphingopyxis sp. UC10 (Prokaryotes > Bacteria > Alphaproteobacteria > Sphingopyxis)
Derived from the reference map by orthology, which does not show that the pathway is active here.
Class: Genetic Information Processing > Translation

Reactions:
L-Tyrosine => L-Tyrosyl-tRNA(Tyr). ATP + L-Tyrosine + tRNA(Tyr) <=> AMP + Diphosphate + L-Tyrosyl-tRNA(Tyr) (R02918, EC 6.1.1.1). Catalysed by tyrosyl-tRNA synthetase: tyrS (SPPYR_0472).
L-Alanine => L-Alanyl-tRNA. ATP + L-Alanine + tRNA(Ala) <=> AMP + Diphosphate + L-Alanyl-tRNA (R03038, EC 6.1.1.7). Catalysed by alanyl-tRNA synthetase: alaS (SPPYR_1042).
L-Arginine => L-Arginyl-tRNA(Arg). ATP + L-Arginine + tRNA(Arg) <=> AMP + Diphosphate + L-Arginyl-tRNA(Arg) (R03646, EC 6.1.1.19). Catalysed by arginyl-tRNA synthetase: argS (SPPYR_1798).
L-Asparaginyl-tRNA(Asn) => L-Aspartyl-tRNA(Asn). L-Asparaginyl-tRNA(Asn) + L-Glutamate + Orthophosphate + ADP <=> L-Aspartyl-tRNA(Asn) + L-Glutamine + ATP + H2O (R04212, EC 6.3.5.6). Catalysed by aspartyl-tRNA(Asn)/glutamyl-tRNA(Gln) amidotransferase subunit A: gatA (SPPYR_1138); aspartyl-tRNA(Asn)/glutamyl-tRNA(Gln) amidotransferase subunit B: gatB (SPPYR_1139); aspartyl-tRNA(Asn)/glutamyl-tRNA(Gln) amidotransferase subunit C: gatC (SPPYR_1137).
L-Cysteine => L-Cysteinyl-tRNA(Cys). ATP + L-Cysteine + tRNA(Cys) <=> AMP + Diphosphate + L-Cysteinyl-tRNA(Cys) (R03650, EC 6.1.1.16). Catalysed by cysteinyl-tRNA synthetase: cysS (SPPYR_2701).
Glutaminyl-tRNA => L-Glutamyl-tRNA(Gln). Glutaminyl-tRNA + L-Glutamate + Orthophosphate + ADP <=> L-Glutamyl-tRNA(Gln) + L-Glutamine + ATP + H2O (R03905, EC 6.3.5.7). Catalysed by aspartyl-tRNA(Asn)/glutamyl-tRNA(Gln) amidotransferase subunit A: gatA; aspartyl-tRNA(Asn)/glutamyl-tRNA(Gln) amidotransferase subunit B: gatB; aspartyl-tRNA(Asn)/glutamyl-tRNA(Gln) amidotransferase subunit C: gatC.
Glycine => Glycyl-tRNA(Gly). ATP + Glycine + tRNA(Gly) <=> AMP + Diphosphate + Glycyl-tRNA(Gly) (R03654, EC 6.1.1.14). Catalysed by glycyl-tRNA synthetase alpha chain: glyQ (SPPYR_1563); glycyl-tRNA synthetase beta chain: glyS (SPPYR_1564).
L-Histidine => L-Histidyl-tRNA(His). ATP + L-Histidine + tRNA(His) <=> AMP + Diphosphate + L-Histidyl-tRNA(His) (R03655, EC 6.1.1.21). Catalysed by histidyl-tRNA synthetase: hisS (SPPYR_3220).
L-Isoleucine => L-Isoleucyl-tRNA(Ile). ATP + L-Isoleucine + tRNA(Ile) <=> AMP + Diphosphate + L-Isoleucyl-tRNA(Ile) (R03656, EC 6.1.1.5). Catalysed by isoleucyl-tRNA synthetase: ileS (SPPYR_3838).
L-Leucine => L-Leucyl-tRNA. ATP + L-Leucine + tRNA(Leu) <=> AMP + Diphosphate + L-Leucyl-tRNA (R03657, EC 6.1.1.4). Catalysed by leucyl-tRNA synthetase: leuS (SPPYR_3707).
L-Lysine => L-Lysyl-tRNA. ATP + L-Lysine + tRNA(Lys) <=> AMP + Diphosphate + L-Lysyl-tRNA (R03658, EC 6.1.1.6). Catalysed by lysyl-tRNA synthetase, class I: lysS (SPPYR_2311).
L-Methionine => L-Methionyl-tRNA. ATP + L-Methionine + tRNA(Met) <=> AMP + Diphosphate + L-Methionyl-tRNA (R03659, EC 6.1.1.10). Catalysed by methionyl-tRNA synthetase: metG (SPPYR_1927).
L-Methionyl-tRNA + 10-Formyltetrahydrofolate <=> Tetrahydrofolate + N-Formylmethionyl-tRNA (R03940, EC 2.1.2.9). Catalysed by methionyl-tRNA formyltransferase: fmt (SPPYR_2482).
L-Phenylalanine => L-Phenylalanyl-tRNA(Phe). ATP + L-Phenylalanine + tRNA(Phe) <=> AMP + Diphosphate + L-Phenylalanyl-tRNA(Phe) (R03660, EC 6.1.1.20). Catalysed by phenylalanyl-tRNA synthetase alpha chain: pheS (SPPYR_3703); phenylalanyl-tRNA synthetase beta chain: pheT (SPPYR_3702).
L-Proline => L-Prolyl-tRNA(Pro). ATP + L-Proline + tRNA(Pro) <=> AMP + Diphosphate + L-Prolyl-tRNA(Pro) (R03661, EC 6.1.1.15). Catalysed by prolyl-tRNA synthetase: proS (SPPYR_1898).
L-Serine => L-Seryl-tRNA(Ser). ATP + L-Serine + tRNA(Ser) <=> AMP + Diphosphate + L-Seryl-tRNA(Ser) (R03662, EC 6.1.1.11). Catalysed by seryl-tRNA synthetase: serS (SPPYR_2503).
L-Threonine => L-Threonyl-tRNA(Thr). ATP + L-Threonine + tRNA(Thr) <=> AMP + Diphosphate + L-Threonyl-tRNA(Thr) (R03663, EC 6.1.1.3). Catalysed by threonyl-tRNA synthetase: thrS (SPPYR_2547).
L-Tryptophan => L-Tryptophanyl-tRNA(Trp). ATP + L-Tryptophan + tRNA(Trp) <=> AMP + Diphosphate + L-Tryptophanyl-tRNA(Trp) (R03664, EC 6.1.1.2). Catalysed by tryptophanyl-tRNA synthetase: trpS (SPPYR_3359).
L-Valine => L-Valyl-tRNA(Val). ATP + L-Valine + tRNA(Val) <=> AMP + Diphosphate + L-Valyl-tRNA(Val) (R03665, EC 6.1.1.9). Catalysed by valyl-tRNA synthetase: valS (SPPYR_2184).
L-Aspartate => L-Aspartyl-tRNA(Asp). tRNA(Asp) + L-Aspartate + ATP <=> L-Aspartyl-tRNA(Asp) + Diphosphate + AMP (R05577, EC 6.1.1.12). Catalysed by aspartyl-tRNA synthetase: aspS (SPPYR_1013).
L-Glutamate => L-Glutamyl-tRNA(Glu). tRNA(Glu) + L-Glutamate + ATP <=> L-Glutamyl-tRNA(Glu) + Diphosphate + AMP (R05578, EC 6.1.1.17). Catalysed by glutamyl-tRNA synthetase: gltX (SPPYR_2159), gltX (SPPYR_3830).
L-Serine => L-Seryl-tRNA(Sec). ATP + L-Serine + tRNA(Sec) <=> AMP + Diphosphate + L-Seryl-tRNA(Sec) (R08218, EC 6.1.1.11). Catalysed by seryl-tRNA synthetase: serS.

Other genes on the map:
SPPYR_TRNA34: tRNA-Ala [K14218]
SPPYR_TRNA7: tRNA-Ala [K14218]
SPPYR_TRNA23: tRNA-Ala [K14218]
SPPYR_TRNA27: tRNA-Arg [K14219]
SPPYR_TRNA20: tRNA-Arg [K14219]
SPPYR_TRNA10: tRNA-Arg [K14219]
SPPYR_TRNA1: tRNA-Arg [K14219]
SPPYR_TRNA45: tRNA-Asn [K14220]
SPPYR_TRNA31: tRNA-Asp [K14221]
SPPYR_TRNA15: tRNA-Cys [K14222]
SPPYR_TRNA26: tRNA-Gln [K14223]
SPPYR_TRNA19: tRNA-Gln [K14223]
SPPYR_TRNA18: tRNA-Glu [K14224]
SPPYR_TRNA17: tRNA-Glu [K14224]
SPPYR_TRNA21: tRNA-Gly [K14225]
SPPYR_TRNA16: tRNA-Gly [K14225]
SPPYR_TRNA8: tRNA-Gly [K14225]
SPPYR_TRNA41: tRNA-His [K14226]
SPPYR_TRNA22: tRNA-Ile [K14227]
SPPYR_TRNA9: tRNA-Leu [K14228]
SPPYR_TRNA14: tRNA-Leu [K14228]
SPPYR_TRNA5: tRNA-Leu [K14228]
SPPYR_TRNA40: tRNA-Leu [K14228]
SPPYR_TRNA2: tRNA-Leu [K14228]
SPPYR_TRNA37: tRNA-Lys [K14229]
SPPYR_TRNA39: tRNA-Lys [K14229]
SPPYR_TRNA28: tRNA-Met [K14230]
SPPYR_TRNA32: tRNA-Met [K14230]
SPPYR_TRNA24: tRNA-Met [K14230]
SPPYR_TRNA3: tRNA-Phe [K14231]
SPPYR_TRNA12: tRNA-Pro [K14232]
SPPYR_TRNA42: tRNA-Pro [K14232]
SPPYR_TRNA33: tRNA-Pro [K14232]
SPPYR_TRNA38: tRNA-Ser [K14233]
SPPYR_TRNA35: tRNA-Ser [K14233]
SPPYR_TRNA36: tRNA-Ser [K14233]
SPPYR_TRNA30: tRNA-Ser [K14233]
SPPYR_TRNA11: tRNA-Thr [K14234]
SPPYR_TRNA44: tRNA-Thr [K14234]
SPPYR_TRNA43: tRNA-Thr [K14234]
SPPYR_TRNA4: tRNA-Trp [K14235]
SPPYR_TRNA6: tRNA-Tyr [K14236]
SPPYR_TRNA13: tRNA-Val [K14237]
SPPYR_TRNA29: tRNA-Val [K14237]
SPPYR_TRNA25: tRNA-Val [K14237]
